Pathway: Chloroalkane and chloroalkene degradation - Bordetella hinzii
KEGG pathway bhz00625
Organism: Bordetella hinzii (Prokaryotes > Bacteria > Betaproteobacteria > Bordetella)
Derived from the reference map by orthology, which does not show that the pathway is active here.
Class: Metabolism > Xenobiotics biodegradation and metabolism

Reactions:
  Chloroacetaldehyde => Chloroacetic acid. Chloroacetaldehyde + NAD+ + H2O <=> Chloroacetic acid + NADH + H+ (R05286, EC 1.2.1.3). Catalysed by aldehyde dehydrogenase (NAD+): betB_1 (ACR54_02021), puuC_2 (ACR54_02495), puuC_4 (ACR54_04579).
  Chloroacetic acid => Glycolate. Chloroacetic acid + H2O <=> Glycolate + Hydrochloric acid (R05287, EC 3.8.1.3). Catalysed by haloacetate dehalogenase: ACR54_00186.
  trans-3-Chloro-2-propene-1-ol => trans-3-Chloroallyl aldehyde. trans-3-Chloro-2-propene-1-ol + NAD+ <=> trans-3-Chloroallyl aldehyde + NADH + H+ (R05233, EC 1.1.1.1). Catalysed by S-(hydroxymethyl)glutathione dehydrogenase / alcohol dehydrogenase: flhA_2 (ACR54_04477); alcohol dehydrogenase, propanol-preferring: adh (ACR54_00695), adhT (ACR54_04348).
  trans-3-Chloroallyl aldehyde => trans-3-Chloroacrylic acid. trans-3-Chloroallyl aldehyde + H2O <=> trans-3-Chloroacrylic acid + 2 H+ (R05237, EC 1.2.1.3). Catalysed by aldehyde dehydrogenase (NAD+): betB_1, puuC_2, puuC_4.
  cis-3-Chloro-2-propene-1-ol => cis-3-Chloroallyl aldehyde. cis-3-Chloro-2-propene-1-ol + NAD+ <=> cis-3-Chloroallyl aldehyde + NADH + H+ (R05234, EC 1.1.1.1). Catalysed by S-(hydroxymethyl)glutathione dehydrogenase / alcohol dehydrogenase: flhA_2; alcohol dehydrogenase, propanol-preferring: adh, adhT.
  cis-3-Chloroallyl aldehyde => cis-3-Chloroacrylic acid. cis-3-Chloroallyl aldehyde + H2O <=> cis-3-Chloroacrylic acid + 2 H+ (R05238, EC 1.2.1.3). Catalysed by aldehyde dehydrogenase (NAD+): betB_1, puuC_2, puuC_4.

Compounds on the reference map, across all species:
CO2; Acetyl-CoA; Glyoxylate; Formate; Formaldehyde; Acetaldehyde; Glycolate; Oxalate; 3-Oxopropanoate; CO; Ethylene glycol; Acetylene; Dichloromethane; Ethylene; Ethylene oxide; trans-1,3-Dichloropropene; cis-1,3-Dichloropropene; trans-3-Chloro-2-propene-1-ol; cis-3-Chloro-2-propene-1-ol; trans-3-Chloroallyl aldehyde; trans-3-Chloroacrylic acid; cis-3-Chloroacrylic acid; 1,2-Dichloroethane; 2-Chloroethanol; Chloroacetaldehyde; Chloroacetic acid; Tetrachloroethene; Trichloroethene; trans-1,2-Dichloroethene; cis-1,2-Dichloroethene; Vinyl chloride; Trichloroethanol; TCE epoxide; Dichloroacetate; Trichloroacetate; Chloral; cis-3-Chloroallyl aldehyde; 1,1,1-Trichloroethane; 1,1-Dichloroethane; Chloroethane; Chloroethylene oxide; 2-Hydroxyethyl-CoM; 2-Chloro-2-hydroxyethyl-CoM

Related pathways:
  Pyruvate metabolism; Glyoxylate and dicarboxylate metabolism; Methane metabolism
